Glycosylphosphatidylinositol-anchor biosynthesis in Rhizoctonia solani AG-1 IB

Class: Glycolipid biosynthesis. Proteins placed by automatic annotation (unreviewed entries).

Other members. Genes: Pigm (RSOLAG1IB_01007, A0A0B7F320), RSOLAG1IB_00434 (A0A0B7F6P0), GWT1 (RSOLAG1IB_07393, A0A0B7FA06), RSOLAG1IB_07382 (A0A0B7FBG6), RSOLAG1IB_01176 (A0A0B7FG38), RSOLAG1IB_08118 (A0A0B7FGR5), RSOLAG1IB_02729 (A0A0B7FM38), RSOLAG1IB_03014 (A0A0B7FPW3), RSOLAG1IB_03848 (A0A0B7FSH3), RSOLAG1IB_04008 (A0A0B7FV52), RSOLAG1IB_04083 (A0A0B7FVC4), pigN (RSOLAG1IB_10612, A0A0B7FZ23), RSOLAG1IB_05301 (A0A0B7G431)
